# Cell wall organisation > cell wall hydroxycinnamic acids

Organism: Glycine max
Source: MapMan bin assignment (MapMan store resource 533)

Cell wall organisation > cell wall hydroxycinnamic acids > hydroxycinnamaldehyde dehydrogenase (9):
ALDH2C1 ALDH2C3 ALDH2C4 ALDH2C5 ALDH2C6 ALDH2C8 ALDH2C9 glyma.09g189200 LOC100527654

Cell wall organisation > cell wall hydroxycinnamic acids > hydroxycinnamate glucosyltransferase (HCAGT) (1):
- LOC100804361 (putative UDP-glucose glucosyltransferase)

Identifier: 21.5
Parent bin: Cell wall organisation
Child terms with annotated genes: Cell wall organisation > cell wall hydroxycinnamic acids > hydroxycinnamaldehyde dehydrogenase (9); Cell wall organisation > cell wall hydroxycinnamic acids > hydroxycinnamate glucosyltransferase (HCAGT) (1)
